CMP-3-deoxy-D-manno-octulosonate biosynthesis in Paraburkholderia antibiotica

Class: Nucleotide-sugar biosynthesis. Proteins placed by automatic annotation (unreviewed entries).

Sub-pathway: CMP-3-deoxy-D-manno-octulosonate from 3-deoxy-D-manno-octulosonate and CTP
Step 1 of 1: 3-deoxy-manno-octulosonate cytidylyltransferase (EC 2.7.7.38). Genes: kdsB (HHL14_00095, A0A7X9X0L8)
  3-deoxy-alpha-D-manno-oct-2-ulosonate + CTP = CMP-3-deoxy-beta-D-manno-octulosonate + diphosphate [RHEA:23448]
